Organism: Microbacterium lemovicicum. Proteins placed by automatic annotation (unreviewed entries).

Sub-pathway: L-homocysteine from S-adenosyl-L-homocysteine
Step 1 of 1: adenosylhomocysteinase (EC 3.13.2.1). Genes: ahcY (CVS47_00771, A0A3Q9IXD7)
  S-adenosyl-L-homocysteine + H2O = L-homocysteine + adenosine [RHEA:21708]

Pathway: L-homocysteine biosynthesis (amino-acid biosynthesis) in Microbacterium lemovicicum.
